EMBL GEMs Oceanisphaera profunda SM1222: Cofactor and Prosthetic Group Biosynthesis
Organism: Oceanisphaera profunda SM1222
156 reactions and 133 genes.
The model file names no subsystems; reactions are grouped by the subsystem or pathway that their identifiers have in BiGG, VMH, KEGG or MetaCyc, so a group may be only a fragment of its pathway.

1. 4-amino-4-deoxychorismate synthase, EC 2.6.1.85
   Chorismate + L-Glutamine → 4-amino-4-deoxychorismate + L-Glutamate  (cytosol)
   Genes: WP_087035021.1 and WP_087038452.1

2. 4-aminobenzoate synthase, EC 4.1.3.38
   4-amino-4-deoxychorismate → 4-Aminobenzoate + H+ + Pyruvate  (cytosol)
   Genes: WP_087038493.1 or WP_087038494.1

3. Dihydropteroate synthase, EC 2.5.1.15
   4-Aminobenzoate + 6-hydroxymethyl-dihydropterin pyrophosphate → Dihydropteroate + Diphosphate  (cytosol)
   Genes: WP_087038182.1

4. Dihydrofolate synthase, EC 6.3.2.17
   ATP + Dihydropteroate + L-Glutamate → ADP + 7,8-Dihydrofolate + H+ + Phosphate  (cytosol)
   Genes: WP_087038382.1

5. Dihydrofolate reductase, EC 1.5.1.3
   7,8-Dihydrofolate + H+ + NADPH ⇌ NADP+ + 5,6,7,8-Tetrahydrofolate  (cytosol)
   Genes: WP_087037266.1

6. 1-deoxy-D-xylulose 5-phosphate synthase, EC 2.2.1.7
   Glyceraldehyde 3-phosphate + H+ + Pyruvate → CO2 + 1-deoxy-D-xylulose 5-phosphate  (cytosol)
   Genes: WP_087037539.1

7. 1-deoxy-D-xylulose reductoisomerase, EC 1.1.1.267
   1-deoxy-D-xylulose 5-phosphate + H+ + NADPH → 2-C-methyl-D-erythritol 4-phosphate + NADP+  (cytosol)
   Genes: WP_087034843.1

8. 2-C-methyl-D-erythritol 4-phosphate cytidylyltransferase, EC 2.7.7.60
   2-C-methyl-D-erythritol 4-phosphate + CTP + H+ → 4-(cytidine 5'-diphospho)-2-C-methyl-D-erythritol + Diphosphate  (cytosol)
   Genes: WP_087035082.1

9. 4-(cytidine 5'-diphospho)-2-C-methyl-D-erythritol kinase, EC 2.7.1.148
   4-(cytidine 5'-diphospho)-2-C-methyl-D-erythritol + ATP → 2-phospho-4-(cytidine 5'-diphospho)-2-C-methyl-D-erythritol + ADP + H+  (cytosol)
   Genes: WP_087037689.1

10. 2-C-methyl-D-erythritol 2,4-cyclodiphosphate synthase, EC 4.6.1.12
   2-phospho-4-(cytidine 5'-diphospho)-2-C-methyl-D-erythritol → 2-C-methyl-D-erythritol 2,4-cyclodiphosphate + CMP  (cytosol)
   Genes: WP_087035081.1

11. 2C-methyl-D-erythritol 2,4 cyclodiphosphate dehydratase
   2-C-methyl-D-erythritol 2,4-cyclodiphosphate + NADH → 1-hydroxy-2-methyl-2-(E)-butenyl 4-diphosphate + H2O + NAD+  (cytosol)
   Genes: WP_087034940.1

12. 1-hydroxy-2-methyl-2-(E)-butenyl 4-diphosphate reductase (dmpp), EC 1.17.1.2
   H+ + 1-hydroxy-2-methyl-2-(E)-butenyl 4-diphosphate + NADH → Dimethylallyl diphosphate + H2O + NAD+  (cytosol)
   Genes: WP_087034516.1 or WP_087037016.1

13. Dimethylallyltranstransferase, EC 2.5.1.1
   Dimethylallyl diphosphate + Isopentenyl diphosphate → Geranyl diphosphate + Diphosphate  (cytosol)
   Genes: WP_087037541.1

14. Geranyltranstransferase, EC 2.5.1.10
   Geranyl diphosphate + Isopentenyl diphosphate → Farnesyl diphosphate + Diphosphate  (cytosol)
   Genes: WP_087037541.1

15. Heme O synthase, EC 2.5.1.-
   Farnesyl diphosphate + H2O + Protoheme → Heme O + Diphosphate  (cytosol)
   Genes: WP_087035623.1 or WP_087036324.1

16. Octaprenyl pyrophosphate synthase, EC 2.5.1.90
   Farnesyl diphosphate + 5 Isopentenyl diphosphate → All-trans-Octaprenyl diphosphate + 5 Diphosphate  (cytosol)
   Genes: WP_087038714.1

17. 1,4-dihydroxy-2-naphthoate octaprenyltransferase
   1,4-Dihydroxy-2-naphthoate + All-trans-Octaprenyl diphosphate → 2-Demethylmenaquinone 8 + CO2 + H+ + Diphosphate  (cytosol)
   Genes: WP_087035791.1

18. S-adenosylmethione:2-demethylmenaquinone methyltransferase
   2-Demethylmenaquinone 8 + S-Adenosyl-L-methionine → S-Adenosyl-L-homocysteine + H+ + Menaquinone 8  (cytosol)
   Genes: WP_087036495.1 or WP_087038646.1

19. L-aspartate oxidase
   L-Aspartate + Menaquinone 8 → H+ + Iminoaspartate + Menaquinol 8  (cytosol)
   Genes: WP_087036931.1

20. Quinolinate synthase, EC 2.5.1.72
   Dihydroxyacetone phosphate + Iminoaspartate → 2 H2O + Phosphate + Quinolinate  (cytosol)
   Genes: WP_087034780.1

21. Nicotinate-nucleotide diphosphorylase (carboxylating), EC 2.4.2.19
   2 H+ + 5-Phospho-alpha-D-ribose 1-diphosphate + Quinolinate → CO2 + Nicotinate D-ribonucleotide + Diphosphate  (cytosol)
   Genes: WP_087038619.1

22. 1,4-dihydroxy-2-naphthoate octaprenyltransferase, EC 2.5.1.74
   1,4-Dihydroxy-2-naphthoate + H+ + All-trans-Octaprenyl diphosphate → 2-Demethylmenaquinol 8 + CO2 + Diphosphate  (cytosol)
   Genes: WP_087035791.1

23. S-adenosylmethione:2-demthylmenaquinole methyltransferase (menaquinone 8), EC 2.1.1.163
   2-Demethylmenaquinol 8 + S-Adenosyl-L-methionine → S-Adenosyl-L-homocysteine + H+ + Menaquinol 8  (cytosol)
   Genes: WP_087036495.1

24. Hydroxybenzoate octaprenyltransferase, EC 2.5.1.39
   4-Hydroxybenzoate + All-trans-Octaprenyl diphosphate → 3-Octaprenyl-4-hydroxybenzoate + Diphosphate  (cytosol)
   Genes: WP_087035639.1

25. Octaprenyl-hydroxybenzoate decarboxylase, EC 4.1.1.98
   3-Octaprenyl-4-hydroxybenzoate + H+ → 2-Octaprenylphenol + CO2  (cytosol)
   Genes: WP_087036517.1

26. 2-Octaprenylphenol hydroxylase
   2-Octaprenylphenol + 0.5 O2 → 2-Octaprenyl-6-hydroxyphenol  (cytosol)
   Genes: WP_087036499.1

27. Undecaprenyl diphosphate synthase, EC 2.5.1, 2.5.1.31, 2.5.1.
   Farnesyl diphosphate + 8 Isopentenyl diphosphate → 8 Diphosphate + Undecaprenyl diphosphate  (cytosol)
   Genes: WP_087038592.1

28. 1-hydroxy-2-methyl-2-(E)-butenyl 4-diphosphate reductase (ipdp), EC 1.17.1.2
   H+ + 1-hydroxy-2-methyl-2-(E)-butenyl 4-diphosphate + NADH → H2O + Isopentenyl diphosphate + NAD+  (cytosol)
   Genes: WP_087034516.1 or WP_087037016.1

29. 2C-methyl-D-erythritol 2,4 cyclodiphosphate dehydratase
   2-C-methyl-D-erythritol 2,4-cyclodiphosphate + 2 Flavodoxin reduced + H+ → 2 Flavodoxin semi oxidized + 1-hydroxy-2-methyl-2-(E)-butenyl 4-diphosphate + H2O  (cytosol)
   Genes: (WP_087034602.1 and WP_087034940.1) or (WP_087034940.1 and WP_087035131.1)

30. Pyridoxine 5'-phosphate synthase
   1-deoxy-D-xylulose 5-phosphate + NAD+ + O-Phospho-4-hydroxy-L-threonine → CO2 + H+ + 2 H2O + NADH + Pyridoxine 5'-phosphate + Phosphate  (cytosol)
   Genes: WP_087036952.1 and WP_087037273.1

31. Pyridoxine 5'-phosphate oxidase, EC 1.4.3.5
   O2 + Pyridoxine 5'-phosphate → Hydrogen peroxide + Pyridoxal 5'-phosphate  (cytosol)
   Genes: WP_087034913.1

32. D-alanine transaminase
   D-Alanine + Pyridoxal 5'-phosphate → Pyridoxamine 5'-phosphate + Pyruvate  (cytosol)
   Genes: WP_087037483.1

33. Hypothetical enyme, EC 3.1.3.74
   H2O + Pyridoxamine 5'-phosphate → Phosphate + Pyridoxamine  (cytosol)
   Genes: WP_087034394.1

34. Pyridoxamine kinase, EC 2.7.1.35
   ATP + Pyridoxamine → ADP + H+ + Pyridoxamine 5'-phosphate  (cytosol)

35. Pyridoxamine 5'-phosphate oxidase, EC 1.4.3.5
   H2O + O2 + Pyridoxamine 5'-phosphate → Hydrogen peroxide + Ammonium + Pyridoxal 5'-phosphate  (cytosol)
   Genes: WP_087034913.1

36. Alanine transaminase
   L-Alanine + Pyridoxal 5'-phosphate → Pyridoxamine 5'-phosphate + Pyruvate  (cytosol)
   Genes: WP_087037483.1

37. Pyridoxine 5-phosphate phosphatase, EC 3.1.3.74
   H2O + Pyridoxine 5'-phosphate → Phosphate + Pyridoxine  (cytosol)
   Genes: WP_087034394.1

38. Thiazole phosphate synthesis
   ATP + L-Cysteine + 1-deoxy-D-xylulose 5-phosphate + L-Tyrosine → 4-Methyl-5-(2-phosphoethyl)-thiazole + L-Alanine + AMP + CO2 + H+ + H2O + Diphosphate + 4-Hydroxy-benzyl alcohol  (cytosol)
   Genes: WP_087037516.1

39. Thiamine-phosphate diphosphorylase, EC 2.5.1.3
   2-Methyl-4-amino-5-hydroxymethylpyrimidine diphosphate + 4-Methyl-5-(2-phosphoethyl)-thiazole + H+ → Diphosphate + Thiamin monophosphate  (cytosol)
   Genes: WP_087036080.1

40. Thiamine-phosphate kinase, EC 2.7.4.16
   ATP + Thiamin monophosphate → ADP + Thiamine diphosphate  (cytosol)
   Genes: WP_087037516.1

41. Thiamin pyrophosphatase, EC 3.6.1.15
   H2O + Thiamine diphosphate → H+ + Phosphate + Thiamin monophosphate  (cytosol)
   Genes: WP_087034897.1

42. Thiazole phosphate synthesis
   ATP + Dehydroglycine + 1-deoxy-D-xylulose 5-phosphate + H+ + IscS with bound sulfur + NADPH → 4-Methyl-5-(2-phosphoethyl)-thiazole + AMP + CO2 + 2 H2O + IscS sulfur acceptor protein + NADP+ + Diphosphate  (cytosol)

43. ISC Cysteine desulfuration
   L-Cysteine + IscS sulfur acceptor protein → L-Alanine + IscS with bound sulfur  (cytosol)
   Genes: WP_087034950.1

44. ISC [2Fe-2S] regeneration
   [2Fe-1S] desulfurated iron-sulfur cluster + IscS with bound sulfur + IscU scaffold protein → 4 H+ + IscS sulfur acceptor protein + IscU with bound [2Fe-2S] cluster  (cytosol)
   Genes: WP_087034949.1 and WP_087034950.1

45. ISC [2Fe-2S] Synthesis II
   FADH2 + 2 Fe2+ + 2 IscS with bound sulfur + IscU with bound [2Fe-2S] cluster → FAD + 6 H+ + 2 IscS sulfur acceptor protein + IscU with two bound [2Fe-2S] clusters  (cytosol)
   Genes: WP_087034949.1 and WP_087034950.1 and WP_087036039.1

46. ISC [4Fe-4S] Reduction
   FADH2 + 2 H+ + IscU with two bound [2Fe-2S] clusters → FAD + IscU with bound [4Fe-4S] cluster  (cytosol)
   Genes: WP_087034949.1

47. ISC [4Fe-4S] Transfer
   4 H+ + IscU with bound [4Fe-4S] cluster → [4Fe-4S] iron-sulfur cluster + IscU scaffold protein  (cytosol)
   Genes: WP_087034948.1 and WP_087034949.1

48. Iron-sulfur cluster damage (peroxide, spontaneous)
   2 [4Fe-4S] iron-sulfur cluster + 2 H+ + Hydrogen peroxide → 2 [3Fe-4S] damaged iron-sulfur cluster + 2 Fe3+ + 2 H2O  (cytosol)
   Genes: none (spontaneous)

49. Iron-sulfur cluster repair
   [3Fe-4S] damaged iron-sulfur cluster + Fe2+ → [4Fe-4S] iron-sulfur cluster  (cytosol)
   Genes: WP_087036602.1

50. Lipoate synthase
   [4Fe-4S] iron-sulfur cluster + 2 S-Adenosyl-L-methionine + H+ + NAD+ + Octanoate (protein bound) → [2Fe-2S] iron-sulfur cluster + 2 5'-Deoxyadenosine + 2 Fe2+ + Lipoate (protein bound) + 2 L-Methionine + NADH  (cytosol)
   Genes: WP_087037641.1

51. Biotin synthase
   [2Fe-2S] iron-sulfur cluster + S-Adenosyl-L-methionine + Dethiobiotin → [2Fe-1S] desulfurated iron-sulfur cluster + Biotin + 5'-Deoxyadenosine + H+ + L-Methionine  (cytosol)
   Genes: WP_087038808.1

52. Biotin synthase, EC 2.8.1.6
   Dethiobiotin + 2 Sulfur ⇌ Biotin + Hydrogen sulfide  (cytosol)

53. 5'-deoxyadenosine nuclosidase
   5'-Deoxyadenosine + H2O → 5'-deoxyribose + Adenine  (cytosol)
   Genes: WP_087035331.1

54. Ferrochelatase, EC 4.99.1.1
   Fe2+ + Protoporphyrin → 2 H+ + Protoheme  (cytosol)
   Genes: WP_087034502.1

55. Sirohydrochlorin ferrochelatase, EC 4.99.1.4
   Fe2+ + Sirohydrochlorin → 3 H+ + Siroheme  (cytosol)
   Genes: WP_087035409.1

56. Fe(III) reduction
   FADH2 + 2 Fe3+ → FAD + 2 Fe2+ + 2 H+  (cytosol)
   Genes: WP_087036519.1

57. ISC [2Fe-2S] Transfer
   4 H+ + IscU with bound [2Fe-2S] cluster → [2Fe-2S] iron-sulfur cluster + IscU scaffold protein  (cytosol)
   Genes: WP_087034948.1 and WP_087034949.1

58. MoaD sulfuration (nadh, assumed)
   IscS with bound sulfur + MoaD Protein with bound AMP + NADH → AMP + IscS sulfur acceptor protein + MoaD Protein with thiocarboxylate + NAD+  (cytosol)
   Genes: WP_087034950.1 and WP_087038264.1

59. Molybdopterin synthase
   Cyclic pyranopterin monophosphate + Cu2+ + 2 MoaD Protein with thiocarboxylate → 5 H+ + 2 MoaD Protein with carboxylate + Molybdopterin  (cytosol)
   Genes: WP_087038264.1 and WP_087038265.1

60. Molybdopterin synthase sulfurylase
   ATP + H+ + MoaD Protein with carboxylate → MoaD Protein with bound AMP + Diphosphate  (cytosol)
   Genes: WP_087036530.1

61. Molybdopterin adenylyltransferase, EC 2.7.7.75
   ATP + H+ + Molybdopterin → Adenylated molybdopterin + Diphosphate  (cytosol)
   Genes: WP_087038262.1

62. Bis-molybdenum cofactor synthase
   Molybdenum cofactor + Adenylated molybdopterin → AMP + Bis-molybdenum cofactor + Cu2+  (cytosol)
   Genes: WP_087038564.1

63. Bis-molybdopterin guanine dinucleotide synthase (single GDP)
   Bis-molybdenum cofactor + GTP + H+ → Bis-molybdopterin mono-guanine dinucleotide + Diphosphate  (cytosol)
   Genes: WP_087034571.1 or (WP_087034571.1 and WP_087034684.1)

64. Bis-molybdopterin guanine dinucleotide synthase
   Bis-molybdopterin mono-guanine dinucleotide + GTP + H+ → Bis-molybdopterin guanine dinucleotide + Diphosphate  (cytosol)
   Genes: WP_087034571.1 or (WP_087034571.1 and WP_087034684.1)

65. Molybdenum cofactor synthase
   2 H+ + Molybdate + Adenylated molybdopterin → AMP + Cu2+ + H2O + Molybdenum cofactor  (cytosol)
   Genes: WP_087038564.1

66. Gamma-glutamylcysteine synthetase, EC 6.3.2.2
   ATP + L-Cysteine + L-Glutamate → ADP + Gamma-L-Glutamyl-L-cysteine + H+ + Phosphate  (cytosol)
   Genes: WP_087037055.1 or WP_087038466.1

67. Glutathione synthetase, EC 6.3.2.3
   ATP + Gamma-L-Glutamyl-L-cysteine + Glycine → ADP + Reduced glutathione + H+ + Phosphate  (cytosol)
   Genes: WP_087038245.1

68. Formaldehyde glutathione ligase (spontaneous), EC 4.4.1.22
   Formaldehyde + Reduced glutathione ⇌ Hydroxymethylglutathione  (cytosol)
   Genes: none (spontaneous)

69. Formaldehyde dehydrogenase, EC 1.1.1, 1.1.1.284
   Hydroxymethylglutathione + NAD+ ⇌ S-Formylglutathione + H+ + NADH  (cytosol)
   Genes: WP_087035038.1 or WP_087038461.1

70. S-Formylglutathione hydralase, EC 3.1.2.12
   S-Formylglutathione + H2O → Formate + Reduced glutathione + H+  (cytosol)
   Genes: WP_087035037.1 or WP_087038464.1 or WP_087038576.1

71. Glutathione oxidoreductase, EC 1.8.1.7
   Oxidized glutathione + H+ + NADPH ⇌ 2 Reduced glutathione + NADP+  (cytosol)
   Genes: WP_087036215.1

72. Glutamyl-tRNA synthetase, EC 6.1.1.24
   ATP + L-Glutamate + TRNA (Glu) → AMP + L-Glutamyl-tRNA(Glu) + Diphosphate  (cytosol)
   Genes: WP_087037396.1

73. Glutamyl-tRNA reductase, EC 1.2.1.70
   L-Glutamyl-tRNA(Glu) + H+ + NADPH → L-Glutamate 1-semialdehyde + NADP+ + TRNA (Glu)  (cytosol)
   Genes: WP_087037693.1

74. Glutamate-1-semialdehyde aminotransferase, EC 5.4.3.8
   L-Glutamate 1-semialdehyde ⇌ 5-Amino-4-oxopentanoate  (cytosol)
   Genes: WP_087035372.1

75. Porphobilinogen synthase, EC 4.2.1.24
   2 5-Amino-4-oxopentanoate → H+ + 2 H2O + Porphobilinogen  (cytosol)
   Genes: WP_087036509.1

76. Hydroxymethylbilane synthase, EC 4.3.1.8
   H2O + 4 Porphobilinogen → Hydroxymethylbilane + 4 Ammonium  (cytosol)
   Genes: WP_087036031.1

77. Uroporphyrinogen-III synthase, EC 4.2.1.75
   Hydroxymethylbilane → H2O + Uroporphyrinogen III  (cytosol)
   Genes: WP_087036029.1

78. Uroporphyrinogen methyltransferase, EC 2.1.1.107
   2 S-Adenosyl-L-methionine + Uroporphyrinogen III → 2 S-Adenosyl-L-homocysteine + Dihydrosirohydrochlorin + H+  (cytosol)
   Genes: WP_087035409.1 or WP_087038665.1

79. Sirohydrochlorin dehydrogenase (NAD), EC 1.3.1.76
   Dihydrosirohydrochlorin + NAD+ → H+ + NADH + Sirohydrochlorin  (cytosol)
   Genes: WP_087035409.1

80. Uroporphyrinogen decarboxylase (uroporphyrinogen III), EC 4.1.1.37
   4 H+ + Uroporphyrinogen III → 4 CO2 + Coproporphyrinogen III  (cytosol)
   Genes: WP_087037165.1

81. Coproporphyrinogen oxidase (O2 required), EC 1.3.3.3
   Coproporphyrinogen III + 2 H+ + O2 → 2 CO2 + 2 H2O + Protoporphyrinogen IX  (cytosol)
   Genes: WP_087036676.1

82. Protoporphyrinogen oxidase (aerobic), EC 1.3.3.4
   1.5 O2 + Protoporphyrinogen IX → 3 H2O + Protoporphyrin  (cytosol)
   Genes: WP_087035827.1 or WP_087037697.1

83. Protoporphyrinogen oxidase (anaerobic), EC 1.3.3.4
   3 Fumarate + Protoporphyrinogen IX → Protoporphyrin + 3 Succinate  (cytosol)
   Genes: WP_087035827.1

84. Oxygen Independent coproporphyrinogen-III oxidase, EC 1.3.99.22
   2 S-Adenosyl-L-methionine + Coproporphyrinogen III → 2 CO2 + 2 5'-Deoxyadenosine + 2 L-Methionine + Protoporphyrinogen IX  (cytosol)
   Genes: WP_087035142.1 or WP_087036130.1

85. O-Phospho-4-hydroxy-L-threonine:2-oxoglutarate aminotransferase, EC 2.6.1.52
   L-Glutamate + 2-Oxo-3-hydroxy-4-phosphobutanoate ⇌ 2-Oxoglutarate + O-Phospho-4-hydroxy-L-threonine  (cytosol)
   Genes: WP_087034616.1

86. 4-Hydroxy-L-threonine synthase, EC 4.2.3.1
   H2O + O-Phospho-4-hydroxy-L-threonine → 4-Hydroxy-L-threonine + Phosphate  (cytosol)
   Genes: WP_087034891.1

87. 4-Hydroxy-L-threonine kinase, EC 2.7.1
   4-Hydroxy-L-threonine + ATP → ADP + H+ + O-Phospho-4-hydroxy-L-threonine  (cytosol)
   Genes: WP_087034892.1

88. 4-amino-2-methyl-5-phosphomethylpyrimidine synthetase
   5-amino-1-(5-phospho-D-ribosyl)imidazole + H2O → 4-Amino-2-methyl-5-phosphomethylpyrimidine + 2 Formate + 4 H+  (cytosol)
   Genes: WP_087035789.1

89. Phosphomethylpyrimidine kinase, EC 2.7.4.7
   4-Amino-2-methyl-5-phosphomethylpyrimidine + ATP → 2-Methyl-4-amino-5-hydroxymethylpyrimidine diphosphate + ADP  (cytosol)
   Genes: WP_087036080.1

90. 2-Methyl-4-amino-5-hydroxymethylpyrimidine diphosphatase
   2-Methyl-4-amino-5-hydroxymethylpyrimidine diphosphate + H2O → 4-Amino-2-methyl-5-phosphomethylpyrimidine + H+ + Phosphate  (cytosol)
   Genes: WP_087034897.1

91. 4-amino-2-methyl-5-phosphomethylpyrimidine synthetase
   5-amino-1-(5-phospho-D-ribosyl)imidazole + H2O + NAD+ → 4-Amino-2-methyl-5-phosphomethylpyrimidine + 2 Formate + 3 H+ + NADH  (cytosol)
   Genes: WP_087035789.1

92. Aspartate 1-decarboxylase, EC 4.1.1.15
   L-Aspartate + H+ → Beta-Alanine + CO2  (cytosol)
   Genes: WP_086965499.1

93. Pantothenate synthase, EC 6.3.2.1
   Beta-Alanine + ATP + (R)-Pantoate → AMP + H+ + (R)-Pantothenate + Diphosphate  (cytosol)
   Genes: WP_087035393.1

94. Pantothenate kinase, EC 2.7.1.33
   ATP + (R)-Pantothenate → D-4'-Phosphopantothenate + ADP + H+  (cytosol)
   Genes: WP_087035441.1

95. Phosphopantothenate-cysteine ligase, EC 6.3.2.5
   D-4'-Phosphopantothenate + CTP + L-Cysteine → N-((R)-4-Phosphopantothenoyl)-L-cysteine + CMP + H+ + Diphosphate  (cytosol)
   Genes: WP_087036283.1

96. Phosphopantothenoylcysteine decarboxylase, EC 4.1.1.36
   N-((R)-4-Phosphopantothenoyl)-L-cysteine + H+ → CO2 + Pantetheine 4'-phosphate  (cytosol)
   Genes: WP_087036283.1

97. Pantetheine-phosphate adenylyltransferase, EC 2.7.7.3
   ATP + H+ + Pantetheine 4'-phosphate → Dephospho-CoA + Diphosphate  (cytosol)
   Genes: WP_087035678.1

98. Dephospho-CoA kinase, EC 2.7.1.24
   ATP + Dephospho-CoA → ADP + CoA + H+  (cytosol)
   Genes: WP_087036893.1

99. L-aspartate oxidase
   L-Aspartate + Ubiquinone-8 → H+ + Iminoaspartate + Ubiquinol-8  (cytosol)
   Genes: WP_087036931.1

100. L-aspartate oxidase, EC 1.5.99
   L-Aspartate + Fumarate → H+ + Iminoaspartate + Succinate  (cytosol)
   Genes: WP_087036931.1

101. L-aspartate oxidase, EC 1.4.3.16
   L-Aspartate + O2 → H+ + Hydrogen peroxide + Iminoaspartate  (cytosol)
   Genes: WP_087036931.1

102. Biotin synthase (ala-L producing)
   L-Cysteine + Dethiobiotin → L-Alanine + Biotin + 2 H+  (cytosol)
   Genes: WP_087038808.1

103. Biotin synthase, EC 2.8.1.6
   S-Adenosyl-L-methionine + Dethiobiotin + Sulfur → Biotin + 5'-Deoxyadenosine + H+ + L-Methionine  (cytosol)
   Genes: WP_087038808.1

104. Cobinamide adenyltransferase, EC 2.5.1.17
   ATP + Cobinamide + H+ ⇌ Adenosyl cobinamide + Inorganic triphosphate  (cytosol)
   Genes: WP_087034557.1

105. Cob(I)alamin adenosyltransferase, EC 2.5.1.17
   ATP + Cob(I)alamin + H+ ⇌ Adenosylcobalamin + Inorganic triphosphate  (cytosol)
   Genes: WP_087034557.1

106. Cobinamide adenyltransferase
   ATP + Cobinamide + H2O → Adenosyl cobinamide + Phosphate + Diphosphate  (cytosol)
   Genes: WP_087034557.1

107. Cob(I)alamin adenosyltransferase, EC 2.5.1.17
   ATP + Cob(I)alamin + H2O → Adenosylcobalamin + Phosphate + Diphosphate  (cytosol)
   Genes: WP_087034557.1

108. Chorismate pyruvate lyase, EC 4.1.3.40
   Chorismate → 4-Hydroxybenzoate + Pyruvate  (cytosol)
   Genes: WP_087038649.1

109. Cyclic pyranopterin monophosphate synthase, EC 4.1.99.18
   GTP + H2O → Cyclic pyranopterin monophosphate + Diphosphate  (cytosol)
   Genes: WP_087038261.1 and WP_087038263.1

110. 3,4-Dihydroxy-2-butanone-4-phosphate synthase, EC 4.1.99.12
   D-Ribulose 5-phosphate → 3,4-dihydroxy-2-butanone 4-phosphate + Formate + H+  (cytosol)
   Genes: WP_087037490.1

111. Riboflavin synthase, EC 2.5.1.78
   4-(1-D-Ribitylamino)-5-aminouracil + 3,4-dihydroxy-2-butanone 4-phosphate → 6,7-Dimethyl-8-(1-D-ribityl)lumazine + 2 H2O + Phosphate  (cytosol)
   Genes: WP_087034327.1 or WP_087037512.1

112. Riboflavin synthase, EC 2.5.1.9
   2 6,7-Dimethyl-8-(1-D-ribityl)lumazine → 4-(1-D-Ribitylamino)-5-aminouracil + Riboflavin  (cytosol)
   Genes: WP_087037081.1 or WP_087037512.1

113. Flavin reductase, EC 1.5.1.41
   H+ + NADPH + Riboflavin → NADP+ + Reduced riboflavin  (cytosol)
   Genes: WP_087036519.1 or (WP_087035415.1 and WP_087035417.1)

114. Flavin reductase (NAD), EC 1.5.1.41
   H+ + NADH + Riboflavin → NAD+ + Reduced riboflavin  (cytosol)
   Genes: WP_087036519.1

115. Riboflavin kinase, EC 2.7.1.26
   ATP + Riboflavin → ADP + FMN + H+  (cytosol)
   Genes: WP_087037007.1

116. FMN adenylyltransferase, EC 2.7.7.2
   ATP + FMN + H+ → FAD + Diphosphate  (cytosol)
   Genes: WP_087037007.1

117. FMN reductase, EC 1.5.1.42
   FMN + H+ + NADH → Reduced FMN + NAD+  (cytosol)
   Genes: WP_087036519.1 or WP_087037707.1 or WP_087038376.1

118. FMN reductase, EC 1.5.1.39
   FMN + H+ + NADPH → Reduced FMN + NADP+  (cytosol)
   Genes: WP_087036519.1 or WP_087037707.1 or (WP_087035415.1 and WP_087035417.1)

119. 2,3-dihydroxybenzoylserine hydrolase
   2,3-dihydroxybenzoylserine + H2O → 2,3-Dihydroxybenzoate + L-Serine  (cytosol)

120. 2,3-dihydroxybenzoate adenylate synthase, EC 2.7.7.58
   2,3-Dihydroxybenzoate + ATP → (2,3-Dihydroxybenzoyl)adenylate + Diphosphate  (cytosol)

121. Enterochelin synthase
   3 (2,3-Dihydroxybenzoyl)adenylate + 3 L-seryl-AMP → 6 AMP + Enterochelin + 9 H+  (cytosol)

122. (L-seryl)adenylate synthase
   ATP + H+ + L-Serine ⇌ Diphosphate + L-seryl-AMP  (cytosol)

123. 1,4-dihydroxy-2-napthoyl-CoA synthase
   H+ + O-Succinylbenzoyl-CoA → 1,4-dihydroxy-2-napthoyl-CoA + H2O  (cytosol)

124. 1,4-dihydroxy-2-napthoyl-CoA thioesterase
   1,4-dihydroxy-2-napthoyl-CoA + H2O → CoA + 1,4-Dihydroxy-2-naphthoate + H+  (cytosol)
   Genes: WP_087038585.1

125. Erythrose 4-phosphate dehydrogenase, EC 1.2.1.72
   D-Erythrose 4-phosphate + H2O + NAD+ ⇌ 4-Phospho-D-erythronate + 2 H+ + NADH  (cytosol)
   Genes: WP_087034766.1 or WP_087038204.1

126. Erythronate 4-phosphate (4per) dehydrogenase, EC 1.1.1.290
   4-Phospho-D-erythronate + NAD+ ⇌ H+ + NADH + 2-Oxo-3-hydroxy-4-phosphobutanoate  (cytosol)
   Genes: WP_087038379.1

127. FAD reductase, EC 1.5.1.45
   FAD + H+ + NADH → FADH2 + NAD+  (cytosol)
   Genes: WP_087036519.1

128. FAD reductase, EC 1.5.1.45
   FAD + H+ + NADPH → FADH2 + NADP+  (cytosol)
   Genes: WP_087035415.1 and WP_087035417.1

129. GDP diphosphokinase, EC 2.7.6.5
   ATP + GDP → AMP + H+ + Guanosine 3',5'-bis(diphosphate)  (cytosol)
   Genes: WP_087036960.1

130. Guanosine-3',5'-bis(diphosphate) 3'-diphosphatase, EC 3.1.7.2
   H2O + Guanosine 3',5'-bis(diphosphate) → GDP + Diphosphate  (cytosol)

131. GTP cyclohydrolase I, EC 3.5.4.16
   GTP + H2O → 2-Amino-4-hydroxy-6-(erythro-1,2,3-trihydroxypropyl)dihydropteridine triphosphate + Formate + H+  (cytosol)
   Genes: WP_087034531.1

132. Dihydroneopterin triphosphate pyrophosphatase, EC 3.6.1.67
   2-Amino-4-hydroxy-6-(erythro-1,2,3-trihydroxypropyl)dihydropteridine triphosphate + H2O → Dihydroneopterin monophosphate + H+ + Diphosphate  (cytosol)
   Genes: WP_087034308.1 or WP_087034790.1 or WP_087036059.1 or WP_087036987.1 or WP_087038627.1

133. Dihydroneopterin monophosphate dephosphorylase, EC 3.6.1.-
   Dihydroneopterin monophosphate + H2O → Dihydroneopterin + Phosphate  (cytosol)
   Genes: WP_087034308.1 or WP_087036059.1 or WP_087036401.1 or WP_087036987.1

134. Dihydroneopterin aldolase reversible, EC 4.1.2.25
   Dihydroneopterin ⇌ 6-hydroxymethyl dihydropterin + Glycolaldehyde  (cytosol)
   Genes: WP_087035177.1

135. 6-hydroxymethyl-dihydropterin pyrophosphokinase, EC 2.7.6.3
   6-hydroxymethyl dihydropterin + ATP → 6-hydroxymethyl-dihydropterin pyrophosphate + AMP + H+  (cytosol)
   Genes: WP_087035389.1

136. GTP cyclohydrolase II (25drapp), EC 3.5.4.25
   GTP + 3 H2O → 2,5-Diamino-6-(ribosylamino)-4-(3H)-pyrimidinone 5'-phosphate + Formate + 2 H+ + Diphosphate  (cytosol)
   Genes: WP_087034517.1

137. Diaminohydroxyphosphoribosylaminopryrimidine deaminase (25drapp), EC 3.5.4.26
   2,5-Diamino-6-(ribosylamino)-4-(3H)-pyrimidinone 5'-phosphate + H+ + H2O → 5-Amino-6-(5'-phosphoribosylamino)uracil + Ammonium  (cytosol)
   Genes: WP_087038740.1

138. 5-amino-6-(5-phosphoribosylamino)uracil reductase, EC 1.1.1.193
   5-Amino-6-(5'-phosphoribosylamino)uracil + H+ + NADPH → 5-Amino-6-(5'-phosphoribitylamino)uracil + NADP+  (cytosol)
   Genes: WP_087038740.1

139. Pyrimidine phosphatase, EC 3.1.3.-
   5-Amino-6-(5'-phosphoribitylamino)uracil + H2O → 4-(1-D-Ribitylamino)-5-aminouracil + Phosphate  (cytosol)

140. GTP diphosphokinase, EC 2.7.6.5
   ATP + GTP → AMP + Guanosine 3'-diphosphate 5'-triphosphate + H+  (cytosol)
   Genes: WP_087034656.1 or WP_087036960.1

141. Guanosine-5'-triphosphate,3'-diphosphate diphosphatase, EC 3.6.1.40
   Guanosine 3'-diphosphate 5'-triphosphate + H2O → H+ + Phosphate + Guanosine 3',5'-bis(diphosphate)  (cytosol)
   Genes: WP_087038681.1

142. Hydroxyethylthiazole kinase, EC 2.7.1.50
   4-Methyl-5-(2-hydroxyethyl)-thiazole + ATP → 4-Methyl-5-(2-phosphoethyl)-thiazole + ADP + H+  (cytosol)

143. Hydroxymethylpyrimidine kinase (ATP), EC 2.7.1.49
   4-Amino-5-hydroxymethyl-2-methylpyrimidine + ATP → 4-Amino-2-methyl-5-phosphomethylpyrimidine + ADP + H+  (cytosol)
   Genes: WP_087036080.1 or WP_087037388.1

144. Lipoyl(octanoyl) transferase
   H+ + Octanoyl-ACP (n-C8:0ACP) → Acyl carrier protein + Octanoate (protein bound)  (cytosol)
   Genes: WP_087037643.1

145. 3-methyl-2-oxobutanoate hydroxymethyltransferase, EC 2.1.2.11
   3-Methyl-2-oxobutanoate + H2O + 5,10-Methylenetetrahydrofolate → 2-Dehydropantoate + 5,6,7,8-Tetrahydrofolate  (cytosol)
   Genes: WP_087035391.1

146. 2-dehydropantoate 2-reductase, EC 1.1.1.169
   2-Dehydropantoate + H+ + NADPH → NADP+ + (R)-Pantoate  (cytosol)
   Genes: WP_087036528.1 or WP_087037549.1

147. NAD diphosphatase, EC 3.6.1.9
   H2O + NAD+ → AMP + 2 H+ + NMN  (cytosol)
   Genes: WP_087037392.1

148. Nicotinamide-nucleotide adenylyltransferase, EC 2.7.7.18
   ATP + H+ + NMN → NAD+ + Diphosphate  (cytosol)
   Genes: WP_087037659.1

149. NAD kinase, EC 2.7.1.23
   ATP + NAD+ → ADP + H+ + NADP+  (cytosol)
   Genes: WP_087038164.1

150. NAD synthase (nh3), EC 6.3.1.5
   ATP + Deamino-NAD+ + Ammonium → AMP + H+ + NAD+ + Diphosphate  (cytosol)
   Genes: WP_087037030.1

151. Nmn hydrolysis, EC 3.1.3.5
   H2O + NMN → Phosphate + N Ribosylnicotinamide C11H15N2O5  (extracellular space)
   Genes: WP_087035415.1

152. Nicotinamidase, EC 3.5.1.19
   H2O + Nicotinamide → Nicotinate + Ammonium  (cytosol)
   Genes: WP_087035026.1

153. Nicotinic acid mononucleotide pyrophosphorylase, EC 6.3.4.21
   ATP + H2O + Nicotinate + 5-Phospho-alpha-D-ribose 1-diphosphate → ADP + Nicotinate D-ribonucleotide + Phosphate + Diphosphate  (cytosol)
   Genes: WP_087035027.1

154. Ribosylnicotinamide kinase, EC 2.7.1.22
   ATP + N Ribosylnicotinamide C11H15N2O5 → ADP + H+ + NMN  (cytosol)

155. Thiamine kinase, EC 2.7.1.89
   ATP + Thiamin → ADP + H+ + Thiamin monophosphate  (cytosol)
   Genes: WP_087034677.1

156. Tyrosine lyase, EC 4.1.99.19
   S-Adenosyl-L-methionine + NADPH + L-Tyrosine → P-Cresol + 5'-Deoxyadenosine + Dehydroglycine + H+ + L-Methionine + NADP+  (cytosol)
   Genes: WP_087035783.1

Genes: WP_087034897.1, WP_087034892.1, WP_087034891.1, WP_087035331.1, WP_087038493.1, WP_087038494.1, WP_087035021.1, WP_087038452.1, WP_087037483.1, WP_087036495.1, WP_087038646.1, WP_087035789.1, WP_087038740.1, WP_086965499.1, WP_087036931.1, WP_087038564.1, WP_087034571.1, WP_087034684.1, WP_087038808.1, WP_087034557.1, WP_087037689.1, WP_087038649.1, WP_087038261.1, WP_087038263.1, WP_087036676.1, WP_087035142.1, WP_087036130.1, WP_087037490.1, WP_087037266.1, WP_087038382.1, WP_087035791.1, WP_087038585.1, WP_087035177.1, WP_087038182.1, WP_087037541.1, WP_087034516.1, WP_087037016.1, WP_087034308.1, WP_087036059.1, WP_087036401.1, WP_087036987.1, WP_087034790.1, WP_087038627.1, WP_087036893.1, WP_087036528.1, WP_087037549.1, WP_087034843.1, WP_087037539.1, WP_087034766.1, WP_087038204.1, WP_087036519.1, WP_087035415.1, WP_087035417.1, WP_087035038.1, WP_087038461.1, WP_087034502.1, WP_087036602.1, WP_087037007.1, WP_087037707.1, WP_087038376.1, WP_087035372.1, WP_087036960.1, WP_087037055.1, WP_087038466.1, WP_087037693.1, WP_087037396.1, WP_087036215.1, WP_087038245.1, WP_087034531.1, WP_087034517.1, WP_087038681.1, WP_087034656.1, WP_087035639.1, WP_087035623.1, WP_087036324.1, WP_087036031.1, WP_087036080.1, WP_087037388.1, WP_087035389.1, WP_087034394.1, WP_087034949.1, WP_087034950.1, WP_087036039.1, WP_087034948.1, WP_087037643.1, WP_087037641.1, WP_087034940.1, WP_087034602.1, WP_087035131.1, WP_087035081.1, WP_087035082.1, WP_087038264.1, WP_087035391.1, WP_087038262.1, WP_087038265.1, WP_087036530.1, WP_087037392.1, WP_087038164.1, WP_087037030.1, WP_087035027.1, WP_087037659.1, WP_087035026.1, WP_087038619.1, WP_087038714.1, WP_087034616.1, WP_087036517.1, WP_087036499.1, WP_087035393.1, WP_087034913.1, WP_087036952.1, WP_087037273.1, WP_087038379.1, WP_087035441.1, WP_087036509.1, WP_087036283.1, WP_087035827.1, WP_087037697.1, WP_087035678.1, WP_087034780.1, WP_087034327.1, WP_087037512.1, WP_087037081.1, WP_087035037.1, WP_087038464.1, WP_087038576.1, WP_087035409.1, WP_087037516.1, WP_087034677.1, WP_087035783.1, WP_087038592.1, WP_087038665.1, WP_087036029.1, WP_087037165.1